Organism: Oryza glaberrima
Source: PlantRegMap
Method: promoter motif matches that lie in conserved elements or pass the FunTFBS conservation filter

Targets with a functional binding site (FunTFBS) (180):
EPlOGLG00000000948, EPlOGLG00000001526, EPlOGLG00000001778, EPlOGLG00000001841, EPlOGLG00000002737, EPlOGLG00000002803, EPlOGLG00000003003, EPlOGLG00000003558, EPlOGLG00000003765, EPlOGLG00000003997, EPlOGLG00000004096, EPlOGLG00000004459, EPlOGLG00000004838, EPlOGLG00000005957, EPlOGLG00000007416, EPlOGLG00000008006, EPlOGLG00000008029, EPlOGLG00000008482, EPlOGLG00000008499, EPlOGLG00000008701, EPlOGLG00000008898, EPlOGLG00000010016, EPlOGLG00000010084, EPlOGLG00000010682, EPlOGLG00000010694,
EPlOGLG00000010739, EPlOGLG00000011148, EPlOGLG00000011382, EPlOGLG00000011569, EPlOGLG00000011798, EPlOGLG00000011881, EPlOGLG00000011909, EPlOGLG00000012029, EPlOGLG00000012052, EPlOGLG00000012463, EPlOGLG00000012584, EPlOGLG00000012794, EPlOGLG00000013192, EPlOGLG00000013442, EPlOGLG00000013930, EPlOGLG00000014704, EPlOGLG00000015236, EPlOGLG00000015553, EPlOGLG00000015656, EPlOGLG00000015872, EPlOGLG00000016630, EPlOGLG00000016653, EPlOGLG00000017005, EPlOGLG00000017076, EPlOGLG00000017332,
EPlOGLG00000017385, EPlOGLG00000017517, EPlOGLG00000018556, EPlOGLG00000019086, EPlOGLG00000019243, EPlOGLG00000019617, EPlOGLG00000019627, EPlOGLG00000019639, EPlOGLG00000019934, EPlOGLG00000020003, EPlOGLG00000020327, EPlOGLG00000020461, EPlOGLG00000020560, EPlOGLG00000021216, EPlOGLG00000021261, EPlOGLG00000021365, EPlOGLG00000022762, EPlOGLG00000022818, EPlOGLG00000023122, EPlOGLG00000023699, EPlOGLG00000024378, EPlOGLG00000025060, EPlOGLG00000025297, EPlOGLG00000025322, EPlOGLG00000025548,
EPlOGLG00000026968, EPlOGLG00000027754, EPlOGLG00000028023, EPlOGLG00000028133, EPlOGLG00000028183, EPlOGLG00000028256, EPlOGLG00000029048, EPlOGLG00000029226, EPlOGLG00000029550, EPlOGLG00000029640, EPlOGLG00000029716, EPlOGLG00000029838, EPlOGLG00000030043, EPlOGLG00000030315, EPlOGLG00000031032, EPlOGLG00000031217, EPlOGLG00000031801, EPlOGLG00000033256, EPlOGLG00000033272, EPlOGLG00000034677, EPlOGLG00000035389, EPlOGLG00000035635, EPlOGLG00000036161, EPlOGLG00000036235, EPlOGLG00000037943,
EPlOGLG00000038003, EPlOGLG00000039680, EPlOGLG00000039709, EPlOGLG00000039872, EPlOGLG00000039999, EPlOGLG00000040213, EPlOGLG00000040899, ORGLA01G0010600, ORGLA01G0013900, ORGLA01G0178500, ORGLA01G0279100, ORGLA01G0279900, ORGLA01G0300200, ORGLA01G0368600, ORGLA01G0386600, ORGLA01G0391700, ORGLA01G0396300, ORGLA02G0025500, ORGLA02G0080000, ORGLA02G0099100, ORGLA02G0193700, ORGLA02G0261900, ORGLA03G0004400, ORGLA03G0019500, ORGLA03G0021500,
ORGLA03G0072400, ORGLA03G0101300, ORGLA03G0103300, ORGLA03G0204500, ORGLA03G0241400, ORGLA03G0261200, ORGLA03G0302200, ORGLA03G0336000, ORGLA04G0047100, ORGLA04G0081700, ORGLA04G0082600, ORGLA04G0147600, ORGLA04G0164200, ORGLA04G0180400, ORGLA04G0184100, ORGLA04G0213700, ORGLA05G0005400, ORGLA05G0074800, ORGLA05G0103200, ORGLA05G0146800, ORGLA05G0188100, ORGLA06G0076100, ORGLA06G0145700, ORGLA06G0193700, ORGLA06G0236700,
ORGLA07G0003700, ORGLA07G0046300, ORGLA07G0101500, ORGLA07G0180700, ORGLA07G0211000, ORGLA07G0252900, ORGLA08G0003500, ORGLA08G0015300, ORGLA08G0016800, ORGLA08G0077200, ORGLA08G0112400, ORGLA09G0039400, ORGLA09G0043600, ORGLA09G0062500, ORGLA09G0116100, ORGLA09G0172700, ORGLA10G0031700, ORGLA10G0075300, ORGLA10G0090600, ORGLA11G0004300, ORGLA11G0061700, ORGLA11G0062900, ORGLA11G0076800, ORGLA11G0118700, ORGLA11G0137500,
ORGLA11G0166000, ORGLA12G0065700, ORGLA12G0105300, ORGLA12G0132100, ORGLA12G0175800

Targets with a motif in a conserved element (480):
EPlOGLG00000000012, EPlOGLG00000000026, EPlOGLG00000000067, EPlOGLG00000000127, EPlOGLG00000000148, EPlOGLG00000000967, EPlOGLG00000001156, EPlOGLG00000001665, EPlOGLG00000001672, EPlOGLG00000002191, EPlOGLG00000002192, EPlOGLG00000002346, EPlOGLG00000002347, EPlOGLG00000002382, EPlOGLG00000002468, EPlOGLG00000002508, EPlOGLG00000002549, EPlOGLG00000002551, EPlOGLG00000002673, EPlOGLG00000002770, EPlOGLG00000002805, EPlOGLG00000002947, EPlOGLG00000003099, EPlOGLG00000003627, EPlOGLG00000003681,
EPlOGLG00000003723, EPlOGLG00000004078, EPlOGLG00000004399, EPlOGLG00000004711, EPlOGLG00000004852, EPlOGLG00000004966, EPlOGLG00000005093, EPlOGLG00000005131, EPlOGLG00000005217, EPlOGLG00000005267, EPlOGLG00000005333, EPlOGLG00000005350, EPlOGLG00000005515, EPlOGLG00000005641, EPlOGLG00000005688, EPlOGLG00000005749, EPlOGLG00000005793, EPlOGLG00000005888, EPlOGLG00000005966, EPlOGLG00000005999, EPlOGLG00000006342, EPlOGLG00000006428, EPlOGLG00000006583, EPlOGLG00000006634, EPlOGLG00000006709,
EPlOGLG00000006731, EPlOGLG00000006881, EPlOGLG00000007054, EPlOGLG00000007302, EPlOGLG00000007390, EPlOGLG00000007480, EPlOGLG00000007717, EPlOGLG00000007759, EPlOGLG00000008023, EPlOGLG00000008058, EPlOGLG00000008202, EPlOGLG00000008551, EPlOGLG00000008623, EPlOGLG00000008671, EPlOGLG00000008828, EPlOGLG00000009278, EPlOGLG00000009582, EPlOGLG00000009780, EPlOGLG00000009990, EPlOGLG00000010034, EPlOGLG00000010092, EPlOGLG00000010163, EPlOGLG00000010435, EPlOGLG00000010554, EPlOGLG00000010560,
EPlOGLG00000010662, EPlOGLG00000010870, EPlOGLG00000010930, EPlOGLG00000011033, EPlOGLG00000011110, EPlOGLG00000011266, EPlOGLG00000011356, EPlOGLG00000011416, EPlOGLG00000011427, EPlOGLG00000011759, EPlOGLG00000011842, EPlOGLG00000012030, EPlOGLG00000012045, EPlOGLG00000012127, EPlOGLG00000012210, EPlOGLG00000012232, EPlOGLG00000012236, EPlOGLG00000012313, EPlOGLG00000012444, EPlOGLG00000012579, EPlOGLG00000012694, EPlOGLG00000012710, EPlOGLG00000012857, EPlOGLG00000013218, EPlOGLG00000013223,
EPlOGLG00000013229, EPlOGLG00000013278, EPlOGLG00000013556, EPlOGLG00000013656, EPlOGLG00000013770, EPlOGLG00000013919, EPlOGLG00000013928, EPlOGLG00000014036, EPlOGLG00000014050, EPlOGLG00000014265, EPlOGLG00000014309, EPlOGLG00000014714, EPlOGLG00000014729, EPlOGLG00000014749, EPlOGLG00000015098, EPlOGLG00000015256, EPlOGLG00000015362, EPlOGLG00000015440, EPlOGLG00000015562, EPlOGLG00000015670, EPlOGLG00000015831, EPlOGLG00000015837, EPlOGLG00000015878, EPlOGLG00000015937, EPlOGLG00000015943,
EPlOGLG00000015964, EPlOGLG00000016235, EPlOGLG00000016374, EPlOGLG00000016434, EPlOGLG00000016437, EPlOGLG00000016438, EPlOGLG00000016530, EPlOGLG00000016603, EPlOGLG00000016731, EPlOGLG00000016906, EPlOGLG00000016907, EPlOGLG00000017236, EPlOGLG00000017380, EPlOGLG00000017382, EPlOGLG00000017646, EPlOGLG00000017691, EPlOGLG00000017744, EPlOGLG00000017859, EPlOGLG00000018054, EPlOGLG00000018060, EPlOGLG00000018092, EPlOGLG00000018158, EPlOGLG00000018327, EPlOGLG00000018555, EPlOGLG00000019013,
EPlOGLG00000019200, EPlOGLG00000019296, EPlOGLG00000019661, EPlOGLG00000019780, EPlOGLG00000019792, EPlOGLG00000020132, EPlOGLG00000020167, EPlOGLG00000020256, EPlOGLG00000020456, EPlOGLG00000020589, EPlOGLG00000020637, EPlOGLG00000020666, EPlOGLG00000020689, EPlOGLG00000020691, EPlOGLG00000020840, EPlOGLG00000021135, EPlOGLG00000021438, EPlOGLG00000021529, EPlOGLG00000021597, EPlOGLG00000021788, EPlOGLG00000021865, EPlOGLG00000021895, EPlOGLG00000022134, EPlOGLG00000022553, EPlOGLG00000022620,
EPlOGLG00000022621, EPlOGLG00000022822, EPlOGLG00000022855, EPlOGLG00000022933, EPlOGLG00000022970, EPlOGLG00000023194, EPlOGLG00000023530, EPlOGLG00000023668, EPlOGLG00000023742, EPlOGLG00000024166, EPlOGLG00000024383, EPlOGLG00000024588, EPlOGLG00000024591, EPlOGLG00000024640, EPlOGLG00000024648, EPlOGLG00000024713, EPlOGLG00000025069, EPlOGLG00000025257, EPlOGLG00000025782, EPlOGLG00000025783, EPlOGLG00000026170, EPlOGLG00000026274, EPlOGLG00000026564, EPlOGLG00000026571, EPlOGLG00000026623,
EPlOGLG00000026812, EPlOGLG00000026877, EPlOGLG00000026967, EPlOGLG00000027310, EPlOGLG00000027343, EPlOGLG00000027434, EPlOGLG00000027956, EPlOGLG00000028271, EPlOGLG00000028895, EPlOGLG00000029023, EPlOGLG00000029232, EPlOGLG00000029268, EPlOGLG00000029528, EPlOGLG00000029646, EPlOGLG00000029799, EPlOGLG00000030191, EPlOGLG00000030260, EPlOGLG00000030420, EPlOGLG00000030628, EPlOGLG00000030790, EPlOGLG00000030798, EPlOGLG00000030821, EPlOGLG00000030873, EPlOGLG00000031002, EPlOGLG00000031014,
EPlOGLG00000031090, EPlOGLG00000031231, EPlOGLG00000031337, EPlOGLG00000031657, EPlOGLG00000032039, EPlOGLG00000032128, EPlOGLG00000032702, EPlOGLG00000032759, EPlOGLG00000032889, EPlOGLG00000033014, EPlOGLG00000033237, EPlOGLG00000033702, EPlOGLG00000033929, EPlOGLG00000034027, EPlOGLG00000034773, EPlOGLG00000035085, EPlOGLG00000035143, EPlOGLG00000035214, EPlOGLG00000035304, EPlOGLG00000035515, EPlOGLG00000035664, EPlOGLG00000036104, EPlOGLG00000036661, EPlOGLG00000036781, EPlOGLG00000036819,
EPlOGLG00000036961, EPlOGLG00000037086, EPlOGLG00000037155, EPlOGLG00000037227, EPlOGLG00000037357, EPlOGLG00000037740, EPlOGLG00000037962, EPlOGLG00000038228, EPlOGLG00000038254, EPlOGLG00000038389, EPlOGLG00000038436, EPlOGLG00000038665, EPlOGLG00000038899, EPlOGLG00000039382, EPlOGLG00000039398, EPlOGLG00000039660, EPlOGLG00000039734, EPlOGLG00000039743, EPlOGLG00000039771, EPlOGLG00000039800, EPlOGLG00000039805, EPlOGLG00000039840, EPlOGLG00000039892, EPlOGLG00000040080, EPlOGLG00000040175,
EPlOGLG00000040487, EPlOGLG00000040605, EPlOGLG00000040636, EPlOGLG00000040759, EPlOGLG00000041176, ORGLA01G0009000, ORGLA01G0014500, ORGLA01G0048000, ORGLA01G0056300, ORGLA01G0057200, ORGLA01G0073000, ORGLA01G0079900, ORGLA01G0080800, ORGLA01G0086600, ORGLA01G0099400, ORGLA01G0099500, ORGLA01G0122400, ORGLA01G0134500, ORGLA01G0143700, ORGLA01G0151100, ORGLA01G0196600, ORGLA01G0199400, ORGLA01G0217900, ORGLA01G0243700, ORGLA01G0245700,
ORGLA01G0258900, ORGLA01G0261600, ORGLA01G0271100, ORGLA01G0274100, ORGLA01G0307000, ORGLA01G0307100, ORGLA01G0351900, ORGLA01G0359700, ORGLA01G0363900, ORGLA01G0371200, ORGLA02G0000500, ORGLA02G0002400, ORGLA02G0007600, ORGLA02G0050800, ORGLA02G0091300, ORGLA02G0091500, ORGLA02G0155300, ORGLA02G0162700, ORGLA02G0169800, ORGLA02G0174000, ORGLA02G0183400, ORGLA02G0211300, ORGLA02G0218400, ORGLA02G0273200, ORGLA02G0307300,
ORGLA02G0317800, ORGLA02G0337000, ORGLA03G0006900, ORGLA03G0022400, ORGLA03G0029600, ORGLA03G0039700, ORGLA03G0044700, ORGLA03G0057600, ORGLA03G0067000, ORGLA03G0071300, ORGLA03G0092600, ORGLA03G0098000, ORGLA03G0100500, ORGLA03G0114400, ORGLA03G0141600, ORGLA03G0150600, ORGLA03G0166100, ORGLA03G0176800, ORGLA03G0178400, ORGLA03G0192000, ORGLA03G0227600, ORGLA03G0236600, ORGLA03G0245600, ORGLA03G0248200, ORGLA03G0253900,
ORGLA03G0266000, ORGLA03G0273400, ORGLA03G0278600, ORGLA03G0298100, ORGLA03G0313800, ORGLA03G0324900, ORGLA03G0341700, ORGLA03G0377300, ORGLA03G0391500, ORGLA03G0401300, ORGLA04G0002800, ORGLA04G0004500, ORGLA04G0014200, ORGLA04G0023400, ORGLA04G0039100, ORGLA04G0072400, ORGLA04G0098700, ORGLA04G0103800, ORGLA04G0108200, ORGLA04G0113300, ORGLA04G0123000, ORGLA04G0146100, ORGLA04G0165200, ORGLA04G0168600, ORGLA04G0175000,
ORGLA04G0180700, ORGLA04G0195400, ORGLA04G0228400, ORGLA04G0246900, ORGLA04G0264500, ORGLA04G0265200, ORGLA05G0003700, ORGLA05G0004300, ORGLA05G0004900, ORGLA05G0018600, ORGLA05G0022100, ORGLA05G0023300, ORGLA05G0023400, ORGLA05G0024600, ORGLA05G0037900, ORGLA05G0063400, ORGLA05G0089200, ORGLA05G0110600, ORGLA05G0114700, ORGLA05G0139800, ORGLA05G0193800, ORGLA05G0232900, ORGLA05G0246000, ORGLA06G0004200, ORGLA06G0012200,
ORGLA06G0039800, ORGLA06G0057300, ORGLA06G0104100, ORGLA06G0132600, ORGLA06G0140400, ORGLA06G0172200, ORGLA06G0201200, ORGLA06G0233100, ORGLA06G0238000, ORGLA06G0249100, ORGLA07G0000800, ORGLA07G0003100, ORGLA07G0016000, ORGLA07G0020700, ORGLA07G0023300, ORGLA07G0108200, ORGLA07G0125200, ORGLA07G0162200, ORGLA07G0183800, ORGLA07G0187900, ORGLA07G0199700, ORGLA07G0223400, ORGLA07G0235600, ORGLA07G0260800, ORGLA07G0263500,
ORGLA08G0055100, ORGLA08G0066000, ORGLA08G0070900, ORGLA08G0085900, ORGLA08G0106500, ORGLA08G0117100, ORGLA08G0121900, ORGLA08G0131800, ORGLA08G0152000, ORGLA08G0176800, ORGLA08G0177700, ORGLA08G0181800, ORGLA08G0182900, ORGLA08G0213200, ORGLA08G0213500, ORGLA08G0215700, ORGLA08G0231200, ORGLA09G0067900, ORGLA09G0107800, ORGLA09G0115000, ORGLA09G0117700, ORGLA09G0143900, ORGLA09G0166800, ORGLA09G0177100, ORGLA09G0180500,
ORGLA10G0005600, ORGLA10G0013800, ORGLA10G0021500, ORGLA10G0060800, ORGLA10G0102500, ORGLA10G0113800, ORGLA10G0151600, ORGLA10G0154500, ORGLA10G0160800, ORGLA11G0009900, ORGLA11G0012900, ORGLA11G0030500, ORGLA11G0036300, ORGLA11G0067800, ORGLA11G0097800, ORGLA11G0111200, ORGLA11G0134500, ORGLA11G0134600, ORGLA11G0139600, ORGLA11G0175000, ORGLA11G0177600, ORGLA11G0178800, ORGLA12G0004900, ORGLA12G0033700, ORGLA12G0063400,
ORGLA12G0070000, ORGLA12G0093600, ORGLA12G0095900, ORGLA12G0119600, ycf4

Regulon: ORGLA01G0237800 targets
